Ethanolamine degradation in Sinobacterium caligoides

Class: Amine and polyamine degradation. Proteins placed by automatic annotation (unreviewed entries).

Member: ethanolamine ammonia-lyase (EC 4.3.1.7). Genes: eutC (EDC56_0898, A0A3N2DZW2), eutB (EDC56_0899, A0A3N2E152)
  ethanolamine = acetaldehyde + NH4(+) [RHEA:15313]
